L-phenylalanine degradation in Anopheles stephensi

Class: Amino-acid degradation. Proteins placed by automatic annotation (unreviewed entries).

Sub-pathway: acetoacetate and fumarate from L-phenylalanine
Step 1 of 6: phenylalanine 4-monooxygenase (EC 1.14.16.1). Genes: ASTEI06386 (A0A182YD50)
  (6R)-L-erythro-5,6,7,8-tetrahydrobiopterin + L-phenylalanine + O2 = (4aS,6R)-4a-hydroxy-L-erythro-5,6,7,8-tetrahydrobiopterin + L-tyrosine [RHEA:20273]
Step 2 of 6: tyrosine transaminase (EC 2.6.1.5); aromatic-amino-acid transaminase (EC 2.6.1.57). Genes: ASTEI08816 (A0A182YK30)
  L-tyrosine + 2-oxoglutarate = 3-(4-hydroxyphenyl)pyruvate + L-glutamate [RHEA:15093]
Step 4 of 6: homogentisate 1,2-dioxygenase (EC 1.13.11.5). Genes: ASTEI04736 (A0A182Y8F0)
  homogentisate + O2 = 4-maleylacetoacetate + H(+) [RHEA:15449]
Step 6 of 6: fumarylacetoacetase (EC 3.7.1.2). Genes: ASTEI02833 (A0A182Y2Z7)
  4-fumarylacetoacetate + H2O = acetoacetate + fumarate + H(+) [RHEA:10244]
